Organism: Musa acuminata
Source: BananaCyc enzyme list, placed on PMN pathways by enzyme name (computationally predicted pathway/genome database)

Reactions in order:
1. fumarate + H2O <=> (S)-malate (EC 4.2.1.2)
   enzyme: fumarase C, encoded by MA11_G19920
   follows step 13
2. a 2,3,4-saturated fatty acid + coenzyme A + ATP => a 2,3,4-saturated fatty acyl CoA + diphosphate + AMP (EC 6.2.1)
   no enzyme is linked to this step in the database
3. a 2,3,4-saturated fatty acyl CoA + dioxygen => a (2E)-2-enoyl-CoA + hydrogen peroxide (EC 1.3.3.6)
   enzyme: acyl-CoA oxidase, encoded by MA06_G07500, MA07_G07450, MA02_G16990, MA02_G24010, MA08_G21910
4. a (2E)-2-enoyl-CoA + H2O <=> a 2,3,4-saturated (3S)-3-hydroxyacyl-CoA (EC 4.2.1.17)
   enzyme: enoyl-CoA hydratase, encoded by MA05_G13820, MA11_G21360, MA02_G03660, MA03_G25310, MA07_G14330, MA08_G21270
5. a 2,3,4-saturated (3S)-3-hydroxyacyl-CoA + NAD+ <=> a 2,3,4-saturated 3-oxoacyl-CoA + NADH + H+ (EC 1.1.1.35)
   enzyme: 3-hydroxyacyl-CoA dehydrogenase, encoded by MA02_G03660, MA03_G25310, MA07_G14330, MA08_G21270
6. a 2,3,4-saturated 3-oxoacyl-CoA + coenzyme A => a 2,3,4-saturated fatty acyl CoA + acetyl-CoA (EC 2.3.1.16)
   enzyme: Acetyl-CoA C-acyltransferase, encoded by MA11_G15660, MA01_G08740, MA03_G13720, MA08_G12620, MA03_G00220
7. acetyl-CoA + H2O + oxaloacetate => citrate + coenzyme A + H+ (EC 2.3.3.3, 2.3.3.16, 2.3.3.1)
   enzyme: citrate synthase, encoded by MA10_G14270, MA03_G03470, MA04_G25930
   follows step 12
8. citrate <=> cis-aconitate + H2O (EC 4.2.1.3)
   enzyme: aconitase, encoded by MA09_G30860, MA11_G01080, MA11_G15280, MA05_G00640
9. cis-aconitate + H2O <=> D-threo-isocitrate (EC 4.2.1.3)
   enzyme: aconitase, encoded by MA09_G30860, MA11_G01080, MA11_G15280, MA05_G00640
10. D-threo-isocitrate => glyoxylate + succinate (EC 4.1.3.1)
   enzyme: isocitrate lyase, encoded by MA09_G11440
11. acetyl-CoA + H2O + glyoxylate => H+ + (S)-malate + coenzyme A (EC 2.3.3.9)
   enzyme: malate synthase A, encoded by MA08_G29380
12. (S)-malate + NAD+ <=> oxaloacetate + NADH + H+ (EC 1.1.1.37)
   enzyme: malate dehydrogenase, encoded by MA05_G13370, MA10_G21340, MA10_G25720, MA05_G25700, MA06_G04330, MA06_G22580, MA03_G14310, MA07_G06880, MA07_G11330, MA07_G13580, MA03_G32890, MA04_G01300, MA04_G08620, MA04_G16550, MA04_G28520, MA05_G01950, MA05_G03680
13. an electron-transfer quinone + succinate [in] <=> an electron-transfer quinol + fumarate [in] (EC 1.3.5.1; location: inner membrane (sensu Gram-negative Bacteria))
   enzyme: succinate dehydrogenase, encoded by MA10_G03800, MA05_G19610, MA11_G08320, MA11_G17560, MA11_G17610, MIPO7_T00020.1, MA06_G33330, MA02_G01440, MA07_G00800, MA07_G02860, MA07_G02870
   follows step 10
14. oxaloacetate + ATP <=> CO2 + phosphoenolpyruvate + ADP (EC 4.1.1.49)
   enzyme: phosphoenolpyruvate carboxykinase (ATP), encoded by MA03_G22160, MA02_G14160, MA04_G18750, MA08_G14790, MA04_G27480, MA04_G28490, MA04_G28650, MA05_G03330, MA05_G03700
   follows step 12

Genes (63): MA11_G19920, MA06_G07500, MA07_G07450, MA02_G16990, MA02_G24010, MA08_G21910, MA05_G13820, MA11_G21360, MA02_G03660, MA03_G25310, MA07_G14330, MA08_G21270, MA11_G15660, MA01_G08740, MA03_G13720, MA08_G12620, MA03_G00220, MA10_G14270, MA03_G03470, MA04_G25930, MA09_G30860, MA11_G01080, MA11_G15280, MA05_G00640, MA09_G11440, MA08_G29380, MA05_G13370, MA10_G21340, MA10_G25720, MA05_G25700, MA06_G04330, MA06_G22580, MA03_G14310, MA07_G06880, MA07_G11330, MA07_G13580, MA03_G32890, MA04_G01300, MA04_G08620, MA04_G16550, MA04_G28520, MA05_G01950, MA05_G03680, MA10_G03800, MA05_G19610, MA11_G08320, MA11_G17560, MA11_G17610, MIPO7_T00020.1, MA06_G33330, MA02_G01440, MA07_G00800, MA07_G02860, MA07_G02870, MA03_G22160, MA02_G14160, MA04_G18750, MA08_G14790, MA04_G27480, MA04_G28490, MA04_G28650, MA05_G03330, MA05_G03700

Pathway name: superpathway of glyoxylate cycle and fatty acid degradation

Identifier: PWY-561
Pathway class: Generation of Precursor Metabolites and Energy
Sub-pathways: glyoxylate cycle; fatty acid β-oxidation II (peroxisome)
Linked pathways: phosphoenolpyruvate -> gluconeogenesis I
Evidence in the reference record: computational

Summary (from the reference record of this pathway):
General Information: This superpathway links the conversion of fatty acids to carbohydrates. The conversion via glyoxylate cycle has been studied primarily in oil seed plants such as castor bean, peanut, sunflower, oilseed rape and the model plant Arabidopsis thaliana where lipids rather than carbohydrates are the major seed storage reserve. In this process fatty acids are converted to soluble carbohydrates, normally sucrose, which is subsequently translocated from lipid storage cells such as seed endosperm to growing seedlings. In some oilseed plants, such as Arabidopsis, which store lipids mainly in cotyledons of embryo instead of in endosperms, the conversion of lipids to sucrose for translocation is less significant. Some evidence suggests that stored lipids are involved in respiration by filling in the TCA cycle with intermediate products of the glyoxylate cycle [PMID 11173291]. At the onset of seed germination, lipids are broken down to fatty acids in the lipid bodies. The derived fatty acids then enter the glyoxysomes, which are specialized form of peroxisomes only present temporarily during seed germination. Within the glyoxysomes, fatty acids are broken down to Acetyl-CoA through fatty acid β-oxidation II (core pathway). Acetyl-CoA then enters the glyoxylate cycle. The net result of the glyoxylate cycle is the conversion of two molecules of acetyl-CoA to one succinate molecule. Succinate is believed to diffuse out of the glyoxysome and is converted to malate in the mitochondrion by sharing some same reactions of the TCA cycle. In the cytosol, malate is further converted to oxaloacetate and enters the gluconeogenesis pathway to produce glucose and ultimately sucrose.
